MapMan bin: External stimuli response > toxic compounds > arsenic > arsenate reductase (ACR2)
Species: Zoysia japonica ssp. nagirizaki
Database: MapMan bin assignment (PLAZA 5.0)
Identifier: 26.7.2.1
Parent bin: External stimuli response > toxic compounds > arsenic

Genes assigned to this bin (2):
- Zjn_sc00102.1.g00710.1.sm.mkhc
- Zjn_sc00002.1.g17320.1.am.mkhc
